ABC transporters - Xenorhabdus bovienii CS03
KEGG pathway xbv02010
Organism: Xenorhabdus bovienii CS03 (Prokaryotes > Bacteria > Enterobacteria > Xenorhabdus)
Genes are placed on KEGG's reference pathway by orthology. The organism may not use every step.
Class: Environmental Information Processing > Membrane transport

Interactions and regulation (reference wiring, genes placed by orthology)
* Key: -> activation, -| inhibition, => induced expression, =| repressed expression, --- binding, -+- dissociation, ..> indirect effect, -/- lost interaction, ... state change.
* Sulfate/Thiosulfate is linked to the complex of cysA + cysW + cysU + cysP (relation type not given)
* Orthophosphate is linked to the complex of pstB + pstA + pstC + pstS (relation type not given)
* L-Arginine is linked to the complex of artP + artQ + artM + artI (relation type not given)
* L-Glutamate/L-Aspartate is linked to the complex of gltL + gltJ + gltK + gltI (relation type not given)
* Spermidine/Putrescine is linked to the complex of potA + potB + potC + potD/XBW1_1883 [potD] (relation type not given)
* Thiamine is linked to the complex of thiQ + thiP + thiB (relation type not given)
* Molybdate is linked to the complex of modF + modC + modB + modA (relation type not given)
* L-Cystine is linked to the complex of XBW1_4344 [tcyC] + tcyB + tcyA/XBW1_4340 [tcyA] (relation type not given)
* Lipoprotein is linked to the complex of lolD + lolE/lolC (relation type not given)
* Lipopolysaccharide is linked to the complex of lptB + lptG + lptF (relation type not given)
* Maltose/Maltodextrin is linked to the complex of malK + malG + malF + malE (relation type not given)
* Betaine/Choline/L-Proline is linked to the complex of proV + proW + proX (relation type not given)
* Galactose oligosaccharide/Cyclomaltodextrin/Maltodextrin is linked to malK (relation type not given)
* L-Valine/L-Leucine/L-Isoleucine is linked to the complex of livF + livG + livM + livH + livK (relation type not given)
* Mannitol/D-Sorbitol is linked to malK (relation type not given)
* D-Methionine is linked to the complex of metN + metI + metQ (relation type not given)
* Oligopeptide is linked to the complex of oppF + oppD + oppC + oppB + oppA/mppA (relation type not given)
* Dipeptide/Heme/5-Aminolevulinate is linked to the complex of dppF + dppD + dppC + dppB + dppA (relation type not given)
* alpha,alpha-Trehalose/Maltose is linked to malK (relation type not given)
* Phospholipid is linked to the complex of mlaF + mlaE + mlaC + mlaD + XBW1_0572 [mlaB] (relation type not given)
* Vitamin B12 is linked to the complex of btuD + btuC + btuF (relation type not given)
* Coelichelin/Fe-enterobactin is linked to the complex of fepB/XBW1_3610 [fagD] + fepD + fepC + fepG/XBW1_3608 [fepG] (relation type not given)
* Zinc cation is linked to the complex of znuC + znuB + znuA (relation type not given)
* Fe2+/Manganese is linked to the complex of XBW1_3093 [sitB] + XBW1_3095 [sitD] + XBW1_3094 [sitC] + XBW1_3092 [sitA] (relation type not given)
* AI-2/D-Ribose/D-Xylose is linked to the complex of rbsA + rbsC + rbsB (relation type not given)
* Cobalt ion is linked to the complex of cbiQ + cbiM + cbiO + cbiN (relation type not given)
* Nickel is linked to the complex of cbiQ + cbiM + cbiO (relation type not given)
* AI-2 is linked to the complex of lsrA + lsrD + lsrC + lsrB (relation type not given)

Genes
* cysP (XBW1_1807): Thiosulfate-binding protein [K02048]
* sbp (XBW1_4648): Sulfate-binding protein [K23163]
* cysU (XBW1_1808): Sulfate transport system permease protein CysT [K02046]
* cysW (XBW1_1809): Sulfate transport system permease protein CysW [K02047]
* cysA (XBW1_1810): Sulfate/thiosulfate import ATP-binding protein CysA [K02045; EC 7.3.2.3]
* modA (XBW1_3470): Molybdate-binding periplasmic protein [K02020]
* modB (XBW1_3469): Molybdenum transport system permease protein modB [K02018]
* modC (XBW1_3468): Molybdenum import ATP-binding protein ModC [K02017; EC 7.3.2.5]
* modF (XBW1_3474): putative molybdenum transport ATP-binding protein ModF [K05776]
* thiB (XBW1_4218): Thiamine-binding periplasmic protein [K02064]
* thiP (XBW1_4219): Thiamine transport system permease protein thiP [K02063]
* thiQ (XBW1_4220): Thiamine import ATP-binding protein ThiQ [K02062; EC 7.6.2.15]
* XBW1_1883: ABC transporter, periplasmic binding protein (Modular protein) [K11069]
* potD (XBW1_4282): Spermidine/putrescine-binding periplasmic protein [K11069]
* potC (XBW1_4284): Spermidine/putrescine transport system permease protein potC [K11070]
* potB (XBW1_4285): Spermidine/putrescine transport system permease protein potB [K11071]
* potA (XBW1_4286): Spermidine/putrescine import ATP-binding protein PotA [K11072; EC 7.6.2.11]
* proX (XBW1_3595): Glycine betaine-binding periplasmic protein [K02002]
* proW (XBW1_3594): Glycine betaine/L-proline transport system permease protein proW [K02001]
* proV (XBW1_3593): Glycine betaine/L-proline transport ATP-binding protein proV [K02000; EC 7.6.2.9]
* malE (XBW1_0416): Maltose-binding periplasmic protein [K10108]
* malF (XBW1_0417): Maltose transport system permease protein malF [K10109]
* malG (XBW1_0418): Maltose transport system permease protein malG [K10110]
* malK (XBW1_0415): Maltose/maltodextrin import ATP-binding protein MalK [K10111; EC 7.5.2.-]
* mlaC (XBW1_0571): putative phospholipid-binding protein mlaC [K07323]
* mlaD (XBW1_0570): putative phospholipid ABC transporter-binding protein mlaD [K02067]
* mlaE (XBW1_0569): putative phospholipid ABC transporter permease protein mlaE [K02066]
* XBW1_0572: conserved protein of unknown function [K07122]
* mlaF (XBW1_0568): putative phospholipid import ATP-binding protein mlaF [K02065]
* rbsB (XBW1_0043): D-ribose-binding periplasmic protein [K10439]
* rbsC (XBW1_0042): Ribose transport system permease protein rbsC [K10440]
* rbsA (XBW1_0041): Ribose import ATP-binding protein RbsA [K10441; EC 7.5.2.7]
* rbsD (XBW1_0040): D-ribose pyranase [K06726; EC 5.4.99.62]
* pstS (XBW1_0318): Phosphate-binding protein pstS [K02040]
* pstC (XBW1_0317): Phosphate transport system permease protein pstC [K02037]
* pstA (XBW1_0316): Phosphate transport system permease protein pstA [K02038]
* pstB (XBW1_0315): Phosphate import ATP-binding protein pstB [K02036; EC 7.3.2.1]
* artI (XBW1_3357): putative ABC transporter arginine-binding protein 2 [K09997]
* artM (XBW1_3359): Arginine ABC transporter permease protein ArtM [K09998]
* artQ (XBW1_3358): Arginine ABC transporter permease protein ArtQ [K09999]
* artP (XBW1_3356): Arginine transport ATP-binding protein ArtP [K10000; EC 7.4.2.1]
* gltI (XBW1_3568): Glutamate/aspartate periplasmic-binding protein [K10001]
* gltK (XBW1_3570): Glutamate/aspartate transport system permease protein gltK [K10002]
* gltJ (XBW1_3569): Glutamate/aspartate transport system permease protein gltJ [K10003]
* gltL (XBW1_3571): Glutamate/aspartate transport ATP-binding protein GltL [K10004; EC 7.4.2.1]
* XBW1_4340: putative cysteine transport protein (ABC superfamily, peri_bind) [K02424]
* tcyA (XBW1_4345): L-cystine-binding protein tcyA [K02424]
* tcyB (XBW1_4343): L-cystine transport system permease protein tcyB [K10009]
* XBW1_4344: putative amino-acid ABC transporter ATP-binding protein HI_1078 [K10010; EC 7.4.2.1]
* livK (XBW1_0487): Leucine-specific-binding protein [K01999]
* livH (XBW1_0488): High-affinity branched-chain amino acid transport system permease protein livH [K01997]
* livM (XBW1_0489): High-affinity branched-chain amino acid transport system permease protein livM [K01998]
* livG (XBW1_0490): High-affinity branched-chain amino acid transport ATP-binding protein LivG [K01995]
* livF (XBW1_0491): High-affinity branched-chain amino acid transport ATP-binding protein LivF [K01996]
* metQ (XBW1_4143): D-methionine-binding lipoprotein metQ [K02073]
* metI (XBW1_4142): D-methionine transport system permease protein metI [K02072]
* metN (XBW1_4141): Methionine import ATP-binding protein MetN [K02071]
* oppA (XBW1_0995): Periplasmic oligopeptide-binding protein [K15580]
* oppA (XBW1_0996): Periplasmic oligopeptide-binding protein [K15580]
* oppA (XBW1_0997): oligopeptide transport protein (ABC superfamily, peri_bind) [K15580]
* oppA (XBW1_0998): OppA-like, oligopeptide transport protein (ABC superfamily, peri_bind) [K15580]
* oppA (XBW1_2219): oligopeptide transport protein (ABC superfamily, peri_bind) [K15580]
* oppA (XBW1_2220): oligopeptide transport protein (ABC superfamily, peri_bind) [K15580]
* mppA (XBW1_2948): Periplasmic murein peptide-binding protein [K15580]
* oppB (XBW1_2218): oligopeptide transport protein (ABC superfamily, membrane) [K15581]
* oppC (XBW1_2217): oligopeptide transport protein (ABC superfamily, membrane) [K15582]
* oppD (XBW1_2216): oligopeptide transport protein (ABC superfamily, atp_bind) [K15583]
* oppF (XBW1_2215): oligopeptide transport protein (ABC superfamily, atp_bind) [K10823]
* dppA (XBW1_0256): Periplasmic dipeptide transport protein [K12368]
* dppB (XBW1_0255): Dipeptide transport system permease protein dppB [K12369]
* dppC (XBW1_0254): Dipeptide transport system permease protein dppC [K12370]
* dppD (XBW1_0253): Dipeptide transport ATP-binding protein DppD [K12371]
* dppF (XBW1_0252): Dipeptide transport ATP-binding protein DppF [K12372]
* sapA (XBW1_2960): Peptide transport periplasmic protein sapA [K19226]
* sapB (XBW1_2961): Peptide transport system permease protein sapB [K19227]
* sapC (XBW1_2962): Peptide transport system permease protein sapC [K19228]
* sapD (XBW1_2963): Peptide transport system ATP-binding protein sapD [K19229]
* sapF (XBW1_2964): Peptide transport system ATP-binding protein sapF [K19230]
* fepB (XBW1_1495): Ferrienterobactin-binding periplasmic protein [K23185]
* XBW1_3610: Ferric enterobactin binding periplasmic protein FepB [K25286]
* fepD (XBW1_1497): Ferric enterobactin transport system permease protein fepD [K23186]
* fepD (XBW1_3609): ferric enterobactin transport protein (ABC superfamily, membrane) [K23186]
* fepG (XBW1_1498): Ferric enterobactin transport system permease protein fepG [K23187]
* XBW1_3608: Ferric enterobactin transport system permease protein FepG [K23187]
* fepC (XBW1_1499): Ferric enterobactin transport ATP-binding protein FepC [K23188; EC 7.2.2.17, 7.2.2.-]
* fepC (XBW1_3607): ferric enterobactin transport protein (ABC superfamily, atp_bind) [K23188; EC 7.2.2.17, 7.2.2.-]
* btuF (XBW1_3964): Vitamin B12-binding protein [K06858]
* btuC (XBW1_3014): Vitamin B12 import system permease protein BtuC [K06073]
* btuD (XBW1_3013): Vitamin B12 import ATP-binding protein BtuD [K06074; EC 7.6.2.8]
* znuA (XBW1_1949): High-affinity zinc uptake system protein znuA [K09815]
* znuB (XBW1_1947): High-affinity zinc uptake system membrane protein znuB [K09816]
* znuC (XBW1_1948): Zinc import ATP-binding protein ZnuC [K09817; EC 7.2.2.20]
* XBW1_3092: Periplasmic chelated iron-binding protein yfeA precursor [K11604]
* XBW1_3094: Chelated iron transport system membrane protein yfeC [K11605]
* XBW1_3095: Chelated iron transport system membrane protein yfeD [K11606]
* XBW1_3093: Chelated iron transport system membrane protein yfeB [K11607]
* cbiN (XBW1_1571): Cobalt transport protein CbiN [K02009]
* cbiM (XBW1_1570): Protein CbiM [K02007]
* cbiQ (XBW1_1572): Cobalt transport protein CbiQ [K02008]
* cbiO (XBW1_1573): Cobalt import ATP-binding protein CbiO [K02006]
* lsrB (XBW1_0358): Autoinducer 2-binding protein lsrB [K10555]
* lsrC (XBW1_0356): Autoinducer 2 import system permease protein lsrC [K10556]
* lsrD (XBW1_0357): Autoinducer 2 import system permease protein lsrD [K10557]
* lsrA (XBW1_0355): Autoinducer 2 import ATP-binding protein LsrA [K10558]
* lolE (XBW1_2469): Lipoprotein-releasing system transmembrane protein lolE [K09808]
* lolC (XBW1_2471): Lipoprotein-releasing system transmembrane protein lolC [K09808]
* lolD (XBW1_2470): Lipoprotein-releasing system ATP-binding protein LolD [K09810; EC 7.6.2.-]
* lptF (XBW1_4336): Lipopolysaccharide export system permease protein lptF [K07091]
* lptG (XBW1_4335): Lipopolysaccharide export system permease protein lptG [K11720]
* lptB (XBW1_0562): Lipopolysaccharide export system ATP-binding protein LptB [K06861; EC 7.5.2.5]
* ftsX (XBW1_0473): Cell division protein ftsX [K09811]
* ftsE (XBW1_0472): Cell division ATP-binding protein FtsE [K09812]
* XBW1_1489: Putative secondary metabolite transporting protein [K14698; EC 7.-.-.-]
* XBW1_1490: Putative secondary metabolite transporting protein [K14699; EC 7.-.-.-]
* msbA (XBW1_3320): Lipid A export ATP-binding/permease protein MsbA [K11085; EC 7.5.2.6]
* mdlA (XBW1_0931): Multidrug resistance-like ATP-binding protein MdlA [K18889]
* mdlB (XBW1_0930): Multidrug resistance-like ATP-binding protein MdlB [K18890]
* XBW1_mp0040: Colicin V secretion/processing ATP-binding protein cvaB [K13409]
* aprD (XBW1_4192): Alkaline protease secretion ATP-binding protein AprD [K12536]
* cydC (XBW1_3347): ATP-binding/permease protein CydC [K16012]
* aarD (XBW1_3346): Transport ATP-binding protein AarD [K16013]
* paxT (XBW1_1898): putative ATP-binding protein PaxT [K06160]
